# SERPINA1
Organism: Bos taurus
Protein name: Alpha-1-antiproteinase

Receptors in cell-cell communication lists:
LRP1: listed by ConnectomeDB2025; inferred from the human pair; PMID 8626456